Formaldehyde degradation in Breoghania corrubedonensis

Class: One-carbon metabolism. Proteins placed by automatic annotation (unreviewed entries).

Sub-pathway: formate from formaldehyde (glutathione route)
Step 1 of 3: S-(hydroxymethyl)glutathione synthase (EC 4.4.1.22). Genes: gfa (C8N35_103290, A0A2T5VBI3)
  S-(hydroxymethyl)glutathione = glutathione + formaldehyde [RHEA:22488]
